A KEGG organism pathway
Organism: Corynebacterium imitans (Prokaryotes > Bacteria > Actinomycetota > Corynebacterium)
Projected from a reference pathway through KEGG orthologs, so not all of it need apply to this organism.
Only part of this genome's gene assignments is listed here.

Interactions and regulation (reference wiring, genes placed by orthology):
Key: -> activation, -| inhibition, => induced expression, =| repressed expression, --- binding, -+- dissociation, ..> indirect effect, -/- lost interaction, ... state change.
Vancomycin is linked to CIMIT_04710 [vanSAc] (relation type not given)

Genes:
CIMIT_08180: phospho-N-acetylmuramoyl-pentapeptide-transferase [K01000; EC 2.7.8.13]
CIMIT_02165: alanine racemase [K01775; EC 5.1.1.1]
CIMIT_05450: D-alanine--D-alanine ligase [K01921; EC 6.3.2.4]
CIMIT_08185: UDP-N-acetylmuramoyl-tripeptide--D-alanyl-D-alanine ligase [K01929; EC 6.3.2.10]
CIMIT_08165: UDP-diphospho-muramoylpentapeptide beta-N-acetylglucosaminyltransferase [K02563; EC 2.4.1.227]
CIMIT_04710: hypothetical protein [K18351; EC 2.7.13.3]

The pathway described above: Vancomycin resistance - Corynebacterium imitans
KEGG pathway cii01502
Class: Human Diseases > Drug resistance: antimicrobial
